A KEGG organism pathway
Organism: Trachypithecus francoisi (Francois's langur) (Eukaryotes > Animals > Mammals > Primates)
Genes are placed on KEGG's reference pathway by orthology. The organism may not use every step.

## Reaction sequence 1
Step 1: L-Glutamate => gamma-L-Glutamyl-L-cysteine. ATP + L-Glutamate + L-Cysteine <=> ADP + Orthophosphate + gamma-L-Glutamyl-L-cysteine (R00894, EC 6.3.2.2). Catalysed by glutamate---cysteine ligase catalytic subunit: GCLC (117087371); glutamate---cysteine ligase regulatory subunit: GCLM (117074307).
Step 2: gamma-L-Glutamyl-L-cysteine => Glutathione. ATP + gamma-L-Glutamyl-L-cysteine + Glycine <=> ADP + Orthophosphate + Glutathione (R00497, EC 6.3.2.3). Catalysed by glutathione synthase: GSS (117068684).

## Further reactions
- gamma-L-Glutamyl-L-cysteine => L-Cysteine + 5-Oxoproline. gamma-L-Glutamyl-L-cysteine <=> 5-Oxoproline + L-Cysteine (R02743, EC 4.3.2.9). Catalysed by gamma-glutamylcyclotransferase: GGCT (117073666).
- 5-Oxoproline => L-Glutamate. ATP + 5-Oxoproline + 2 H2O <=> ADP + Orthophosphate + L-Glutamate (R00251, EC 3.5.2.9). Catalysed by 5-oxoprolinase (ATP-hydrolysing): OPLAH (117079431).
- NADPH + Glutathione disulfide => NADP+ + Glutathione. 2 Glutathione + NADP+ <=> Glutathione disulfide + NADPH + H+ (R00115, EC 1.8.1.7). Catalysed by glutathione reductase (NADPH): GSR (117094508).
- Glutathione => Glutathione disulfide. Hydrogen peroxide + 2 Glutathione <=> Glutathione disulfide + 2 H2O (R00274, EC 1.11.1.9). Catalysed by glutathione peroxidase: GPX8 (117065126), GPX3 (117065615), GPX2 (117069467), GPX1 (117081426), GPX6 (117088503), GPX5 (117088674), GPX7 (117092581).
- Glutathione => Cys-Gly + L-Glutamate. Glutathione + H2O <=> Cys-Gly + L-Glutamate (R00494, EC 3.4.19.13). Catalysed by gamma-glutamyltranspeptidase / glutathione hydrolase: GGT6 (117067887), GGT7 (117068681); gamma-glutamyltranspeptidase / glutathione hydrolase / leukotriene-C4 hydrolase: GGT5 (117076616), GGT1 (117076981), 117083819.
- Cys-Gly => Glycine + L-Cysteine. Cys-Gly + H2O <=> L-Cysteine + Glycine (R00899, EC 3.4.11.1, 3.4.11.2). Catalysed by aminopeptidase N: ANPEP (117070226); cytosol aminopeptidase: LAP3 (117085192).
- Glutathione + L-Amino acid => (5-L-Glutamyl)-L-amino acid + Cys-Gly. Glutathione + L-Amino acid <=> Cys-Gly + (5-L-Glutamyl)-L-amino acid (R01262, EC 2.3.2.2). Catalysed by gamma-glutamyltranspeptidase / glutathione hydrolase: GGT6, GGT7; gamma-glutamyltranspeptidase / glutathione hydrolase / leukotriene-C4 hydrolase: GGT5, GGT1, 117083819.
- (5-L-Glutamyl)-L-amino acid <=> 5-Oxoproline + L-Amino acid (R03749, EC 4.3.2.9). Catalysed by gamma-glutamylcyclotransferase: GGCT.
- Glutathione => Glutathione disulfide. Insulin + 2 Glutathione <=> Reduced insulin + Glutathione disulfide (R02824, EC 1.8.4.2). Catalysed by protein-disulfide reductase (glutathione): TXNDC12 (117092592).
- Glutathione => Glutathione disulfide. Lipid hydroperoxide + 2 Glutathione <=> Lipid + Glutathione disulfide + 2 H2O (R03167, EC 1.11.1.12). Catalysed by phospholipid-hydroperoxide glutathione peroxidase: GPX4 (117075813).
- RX + Glutathione => R-S-Glutathione. RX + Glutathione <=> Halide + R-S-Glutathione (R03522, EC 2.5.1.18). Catalysed by glutathione S-transferase: 117062130, GSTO2 (117067243), GSTO1 (117067248), 117070174, MGST3 (117074295), GSTM3 (117075949), 117075950, GSTM4 (117075952), 117075953, GSTT2B (117075998), 117076051, 117076337, 117078076, MGST2 (117085934), 117087357, 117087358, 117087359, 117087887, 117088539, 117089797, MGST1 (117090442), 117094970, 117096564; prostaglandin-H2 D-isomerase / glutathione transferase: HPGDS (117085686); glutathione S-transferase kappa 1: GSTK1 (117072366); glutathione S-transferase P: GSTP1 (117081010); glutathione transferase: LANCL1 (117094577).
- R-S-Glutathione => R-S-Cysteinylglycine + L-Glutamate. R-S-Glutathione + H2O <=> R-S-Cysteinylglycine + L-Glutamate (R03916, EC 2.3.2.2). Catalysed by gamma-glutamyltranspeptidase / glutathione hydrolase: GGT6, GGT7; gamma-glutamyltranspeptidase / glutathione hydrolase / leukotriene-C4 hydrolase: GGT5, GGT1, 117083819.
- R-S-Cysteinylglycine => S-Substituted L-cysteine + Glycine. R-S-Cysteinylglycine + H2O <=> S-Substituted L-cysteine + Glycine (R04951, EC 3.4.11.1, 3.4.11.2). Catalysed by aminopeptidase N: ANPEP; cytosol aminopeptidase: LAP3.
- S-Substituted L-cysteine + Acetyl-CoA => S-Substituted N-acetyl-L-cysteine. Acetyl-CoA + S-Substituted L-cysteine <=> CoA + S-Substituted N-acetyl-L-cysteine (R04950, EC 2.3.1.80). Catalysed by N-acetyltransferase 8: NAT8 (117062027).
- Glutathione => Glutathione disulfide. Protein dithiol + Glutathione disulfide <=> Protein disulfide + 2 Glutathione (R03915, EC 1.8.4.2). Catalysed by protein-disulfide reductase (glutathione): TXNDC12.
- Glutathione <=> Cys-Gly + 5-Oxoproline (R11861, EC 4.3.2.7). Catalysed by glutathione-specific gamma-glutamylcyclotransferase: CHAC2 (117062311), CHAC1 (117070821).
- Glutathione => Glutathione disulfide. 2 Glutathione + ROOH <=> Glutathione disulfide + H2O + ROH (R12578, EC 1.11.1.27). Catalysed by peroxiredoxin 6: PRDX6 (117076121).
- Spermidine => Spermine. S-Adenosylmethioninamine + Spermidine <=> 5'-Methylthioadenosine + Spermine (R02869, EC 2.5.1.22). Catalysed by spermine synthase: SMS (117077430).
- Tryparedoxin => Tryparedoxin disulfide. 2'-Deoxyribonucleoside diphosphate + Tryparedoxin disulfide + H2O <=> Ribonucleoside diphosphate + Tryparedoxin (R08363, EC 1.17.4.1). Catalysed by ribonucleoside-diphosphate reductase subunit M1: RRM1 (117079801); ribonucleoside-diphosphate reductase subunit M2: RRM2 (117062734), RRM2B (117078959).
- Trypanothione => Trypanothione disulfide. 2'-Deoxyribonucleoside diphosphate + Trypanothione disulfide + H2O <=> Ribonucleoside diphosphate + Trypanothione (R08364, EC 1.17.4.1). Catalysed by ribonucleoside-diphosphate reductase subunit M1: RRM1; ribonucleoside-diphosphate reductase subunit M2: RRM2, RRM2B.
- NADP+ => NADPH. Isocitrate + NADP+ <=> 2-Oxoglutarate + CO2 + NADPH + H+ (R00267, EC 1.1.1.42). Catalysed by isocitrate dehydrogenase: IDH2 (117070221), IDH1 (117094592).
- NADP+ => NADPH. 6-Phospho-D-gluconate + NADP+ <=> D-Ribulose 5-phosphate + CO2 + NADPH + H+ (R01528, EC 1.1.1.44). Catalysed by 6-phosphogluconate dehydrogenase: PGD (117093337).
- NADP+ => NADPH. beta-D-Glucose 6-phosphate + NADP+ <=> D-Glucono-1,5-lactone 6-phosphate + NADPH + H+ (R02736, EC 1.1.1.363, 1.1.1.49). Catalysed by glucose-6-phosphate 1-dehydrogenase: 117078376.
- L-Ornithine => Putrescine. L-Ornithine <=> Putrescine + CO2 (R00670, EC 4.1.1.17). Catalysed by ornithine decarboxylase: ODC1 (117062730), 117099719.
- Putrescine => Spermidine. S-Adenosylmethioninamine + Putrescine <=> 5'-Methylthioadenosine + Spermidine (R01920, EC 2.5.1.16). Catalysed by spermidine synthase: SRM (117093327).
- Cadaverine => Aminopropylcadaverine. S-Adenosylmethioninamine + Cadaverine <=> 5'-Methylthioadenosine + Aminopropylcadaverine (R08359, EC 2.5.1.16). Catalysed by spermidine synthase: SRM.

Name of this pathway: Glutathione metabolism - Trachypithecus francoisi (Francois's langur)
KEGG pathway tfn00480
Class: Metabolism > Metabolism of other amino acids

## Modules complete in this genome
- Glutathione biosynthesis, glutamate => glutathione (M00118)
